Coenzyme F0 biosynthesis in Methanomethylovorans hollandica DSM 15978

Class: Cofactor biosynthesis. Proteins placed by automatic annotation (unreviewed entries).

Member: 5-amino-6-(D-ribitylamino)uracil--L-tyrosine 4-hydroxyphenyl transferase (EC 2.5.1.147). Genes: cofH (Metho_0951, L0KUR5), cofH (Metho_0950, L0KVN0)
  5-amino-6-(D-ribitylamino)uracil + L-tyrosine + S-adenosyl-L-methionine = 5-amino-5-(4-hydroxybenzyl)-6-(D-ribitylimino)-5,6-dihydrouracil + 2-iminoacetate + 5'-deoxyadenosine + L-methionine + H(+) [RHEA:55200]
Member: 7,8-didemethyl-8-hydroxy-5-deazariboflavin synthase (EC 4.3.1.32). Genes: cofG (Metho_0952, L0KYN9)
  5-amino-5-(4-hydroxybenzyl)-6-(D-ribitylimino)-5,6-dihydrouracil + S-adenosyl-L-methionine = 7,8-didemethyl-8-hydroxy-5-deazariboflavin + 5'-deoxyadenosine + L-methionine + NH4(+) + H(+) [RHEA:55204]
